Pyridoxal 5'-phosphate salvage in Varroa destructor

Class: Cofactor metabolism. Proteins placed by automatic annotation (unreviewed entries).

Sub-pathway: pyridoxal 5'-phosphate from pyridoxal
Step 1 of 1: pyridoxal kinase (EC 2.7.1.35). Genes: LOC111246863 (A0A7M7JJ18)
  pyridoxal + ATP = pyridoxal 5'-phosphate + ADP + H(+) [RHEA:10224]
  pyridoxamine + ATP = pyridoxamine 5'-phosphate + ADP + H(+) [RHEA:25104]
  pyridoxine + ATP = pyridoxine 5'-phosphate + ADP + H(+) [RHEA:25108]

Sub-pathway: pyridoxal 5'-phosphate from pyridoxine 5'-phosphate
Step 1 of 1: pyridoxal 5'-phosphate synthase (EC 1.4.3.5). Genes: LOC111255580 (A0A7M7L0M7)
  pyridoxine 5'-phosphate + O2 = pyridoxal 5'-phosphate + H2O2 [RHEA:15149]
  pyridoxamine 5'-phosphate + O2 + H2O = pyridoxal 5'-phosphate + H2O2 + NH4(+) [RHEA:15817]

Not placed at a step:
Other members. Genes: LOC111255580 (A0A7M7KZX7)
